L-leucine biosynthesis in Lentilactobacillus buchneri subsp. silagei CD034

Class: Amino-acid biosynthesis. Proteins placed by automatic annotation (unreviewed entries).

Sub-pathway: L-leucine from 3-methyl-2-oxobutanoate
Step 4 of 4: branched-chain-amino-acid transaminase (EC 2.6.1.42). Genes: ilvE1 (LBUCD034_0753, J9W2B1)
  L-leucine + 2-oxoglutarate = 4-methyl-2-oxopentanoate + L-glutamate [RHEA:18321]
  L-valine + 2-oxoglutarate = 3-methyl-2-oxobutanoate + L-glutamate [RHEA:24813]
  L-isoleucine + 2-oxoglutarate = (S)-3-methyl-2-oxopentanoate + L-glutamate [RHEA:24801]
Step 4 of 4: branched-chain-amino-acid transaminase (EC 2.6.1.42). Genes: ilvE2 (LBUCD034_0754, J9VZQ0)
  L-isoleucine + 2-oxoglutarate = (S)-3-methyl-2-oxopentanoate + L-glutamate [RHEA:24801]
  L-valine + 2-oxoglutarate = 3-methyl-2-oxobutanoate + L-glutamate [RHEA:24813]
  L-leucine + 2-oxoglutarate = 4-methyl-2-oxopentanoate + L-glutamate [RHEA:18321]
